Capg
Organism: Mus musculus (translated from human by orthology)
Evidence: text mining, prediction, high-throughput screens or automatic expansion of pathway diagrams; not curated as such by hand
Identifier: D3YTL5

Text-mined or predicted regulation:
1. Transcription factors without a cited paper, each regulates transcription of Capg: Batf, Bcl11a, Bclaf1, Chd2, Ctcf, Ebf1, Ep300, Gtf2b, Irf4, Jund, Max, Mef2a, Mef2c, Nfkb1, Pax5, Rad21, Rxra, Sp1, Spi1, Srf, Tbp, Tcf12, Usf1, Usf2, Yy1 [ENCODE-distal]; Cebpa [ARACNe-GTEx, PAZAR, DoRothEA confidence D]; Creb3, Hmgn3, Klf13, Srebf1, Zfx, Znf639 [ReMap, DoRothEA confidence D]; E2f1, Egr1, Esr1, Ets1, Fos, Gata3, Hnf4a, Mitf, Runx1, Stat1, Tfap2c [PAZAR, DoRothEA confidence D]; Foxa1 [ENCODE-distal, PAZAR, DoRothEA confidence D]